Glutathione metabolism - Pectobacterium peruviense
KEGG pathway ppeu00480
Organism: Pectobacterium peruviense (Prokaryotes > Bacteria > Enterobacteria > Pectobacterium)
The steps and any description are KEGG's general ones. This genome's genes are matched to them by orthology.
Class: Metabolism > Metabolism of other amino acids

## Glutathione biosynthesis, glutamate => glutathione (module M00118, complete in this genome)
1) L-Glutamate => gamma-L-Glutamyl-L-cysteine. ATP + L-Glutamate + L-Cysteine <=> ADP + Orthophosphate + gamma-L-Glutamyl-L-cysteine (R00894, EC 6.3.2.2). Catalysed by glutamate---cysteine ligase: gshA (DUT67_05320).
2) gamma-L-Glutamyl-L-cysteine => Glutathione. ATP + gamma-L-Glutamyl-L-cysteine + Glycine <=> ADP + Orthophosphate + Glutathione (R00497, EC 6.3.2.3). Catalysed by glutathione synthase: gshB (DUT67_02870).

## Further reactions
- 5-Oxoproline => L-Glutamate. ATP + 5-Oxoproline + 2 H2O <=> ADP + Orthophosphate + L-Glutamate (R00251, EC 3.5.2.9). Catalysed by 5-oxoprolinase (ATP-hydrolysing) subunit A: pxpA (DUT67_15445); 5-oxoprolinase (ATP-hydrolysing) subunit B: pxpB (DUT67_15455); 5-oxoprolinase (ATP-hydrolysing) subunit C: pxpC (DUT67_15450).
- NADPH + Glutathione disulfide => NADP+ + Glutathione. 2 Glutathione + NADP+ <=> Glutathione disulfide + NADPH + H+ (R00115, EC 1.8.1.7). Catalysed by glutathione reductase (NADPH): gorA (DUT67_21680).
- Glutathione => Glutathione disulfide. Hydrogen peroxide + 2 Glutathione <=> Glutathione disulfide + 2 H2O (R00274, EC 1.11.1.9). Catalysed by glutathione peroxidase: DUT67_08725.
- Glutathione => Cys-Gly + L-Glutamate. Glutathione + H2O <=> Cys-Gly + L-Glutamate (R00494, EC 3.4.19.13). Catalysed by gamma-glutamyltranspeptidase / glutathione hydrolase: ggt (DUT67_00345).
- Cys-Gly => Glycine + L-Cysteine. Cys-Gly + H2O <=> L-Cysteine + Glycine (R00899, EC 3.4.11.1, 3.4.11.2, 3.4.11.23, 3.4.13.-). Catalysed by leucyl aminopeptidase: pepA (DUT67_19900); aminopeptidase N: pepN (DUT67_12170); dipeptidase D: pepD (DUT67_04885); PepB aminopeptidase: pepB (DUT67_06320).
- Glutathione + L-Amino acid => (5-L-Glutamyl)-L-amino acid + Cys-Gly. Glutathione + L-Amino acid <=> Cys-Gly + (5-L-Glutamyl)-L-amino acid (R01262, EC 2.3.2.2). Catalysed by gamma-glutamyltranspeptidase / glutathione hydrolase: ggt.
- RX + Glutathione => R-S-Glutathione. RX + Glutathione <=> Halide + R-S-Glutathione (R03522, EC 2.5.1.18). Catalysed by glutathione S-transferase: DUT67_05885, DUT67_07620, gstA (DUT67_09215), DUT67_12715, DUT67_12770, DUT67_13255, DUT67_16915.
- R-S-Glutathione => R-S-Cysteinylglycine + L-Glutamate. R-S-Glutathione + H2O <=> R-S-Cysteinylglycine + L-Glutamate (R03916, EC 2.3.2.2). Catalysed by gamma-glutamyltranspeptidase / glutathione hydrolase: ggt.
- R-S-Cysteinylglycine => S-Substituted L-cysteine + Glycine. R-S-Cysteinylglycine + H2O <=> S-Substituted L-cysteine + Glycine (R04951, EC 3.4.11.1, 3.4.11.2, 3.4.11.23, 3.4.13.-). Catalysed by leucyl aminopeptidase: pepA; aminopeptidase N: pepN; dipeptidase D: pepD; PepB aminopeptidase: pepB.
- Glutathione <=> Cys-Gly + 5-Oxoproline (R11861, EC 4.3.2.7). Catalysed by glutathione-specific gamma-glutamylcyclotransferase: DUT67_09670.
- NADP+ => NADPH. Isocitrate + NADP+ <=> 2-Oxoglutarate + CO2 + NADPH + H+ (R00267, EC 1.1.1.42). Catalysed by isocitrate dehydrogenase: icd (DUT67_11745).
- NADP+ => NADPH. 6-Phospho-D-gluconate + NADP+ <=> D-Ribulose 5-phosphate + CO2 + NADPH + H+ (R01528, EC 1.1.1.44). Catalysed by 6-phosphogluconate dehydrogenase: gndA (DUT67_14990).
- NADP+ => NADPH. beta-D-Glucose 6-phosphate + NADP+ <=> D-Glucono-1,5-lactone 6-phosphate + NADPH + H+ (R02736, EC 1.1.1.363, 1.1.1.49). Catalysed by glucose-6-phosphate 1-dehydrogenase: zwf (DUT67_11935).
- L-Ornithine => Putrescine. L-Ornithine <=> Putrescine + CO2 (R00670, EC 4.1.1.17). Catalysed by ornithine decarboxylase: DUT67_17395.
- Putrescine => Spermidine. S-Adenosylmethioninamine + Putrescine <=> 5'-Methylthioadenosine + Spermidine (R01920, EC 2.5.1.16). Catalysed by spermidine synthase: speE (DUT67_05760).
- Cadaverine => Aminopropylcadaverine. S-Adenosylmethioninamine + Cadaverine <=> 5'-Methylthioadenosine + Aminopropylcadaverine (R08359, EC 2.5.1.16). Catalysed by spermidine synthase: speE.

## Modules complete in this genome
- Glutathione biosynthesis, glutamate => glutathione (M00118)
